A KEGG organism pathway
Organism: Halodesulfurarchaeum formicicum HTSR1 (Prokaryotes > Archaea > Methanobacteriota > Halodesulfurarchaeum)
Genes are placed on KEGG's reference pathway by orthology. The organism may not use every step.

Interactions and regulation (reference wiring, genes placed by orthology)
cheA activates cheY and cheB by phosphorylation.
cheB activates and inhibits HTSR_0451 [mcp] group (HTSR_0451 [mcp], HTSR_0471 [mcp], HTSR_1363 [mcp], HTSR_0572 [mcp]) by demethylation.
HTSR_0451 [mcp] group activates the complex of cheW group (cheW, cheW2, cheW3, cheW4) + cheA.
cheY dissociates from cheC1/cheC2.
cheC1/cheC2 binds cheD.
cheD activates HTSR_0451 [mcp] group.
cheR activates and inhibits HTSR_0451 [mcp] group by methylation.

Genes
HTSR_0451: methyl-accepting chemotaxis sensory transducer with Pas/Pac sensor [K03406]
HTSR_0471: methyl-accepting chemotaxis sensory transducer with Pas/Pac sensor [K03406]
HTSR_1363: methyl-accepting chemotaxis sensory transducer [K03406]
HTSR_0572: MCP domain-containing signal transducer [K03406]
cheA (HTSR_1370): chemotaxis protein CheA [K03407; EC 2.7.13.3]
cheW (HTSR_0450): chemotaxis protein CheW [K03408]
cheW2 (HTSR_0472): chemotaxis protein CheW [K03408]
cheW3 (HTSR_1362): chemotaxis protein CheW [K03408]
cheW4 (HTSR_1367): chemotaxis protein CheW [K03408]
cheY (HTSR_1368): chemotaxis protein CheY [K03413]
cheC1 (HTSR_1371): chemotaxis protein CheC1 [K03410]
cheC2 (HTSR_1372): chemotaxis protein CheC2 [K03410]
cheB (HTSR_1369): chemotaxis-specific methylesterase CheB [K03412; EC 3.1.1.61, 3.5.1.44]
cheD (HTSR_1373): chemotaxis protein CheD [K03411; EC 3.5.1.44]
cheR (HTSR_1374): chemotaxis protein CheR [K00575; EC 2.1.1.80]

The pathway described above: Bacterial chemotaxis - Halodesulfurarchaeum formicicum HTSR1
KEGG pathway halh02030
Class: Cellular Processes > Cell motility

Chemotaxis is the process by which cells sense chemical gradients in their environment and then move towards more favorable conditions. In chemotaxis, events at the receptors control autophosphorylation of the CheA histidine kinase, and the phosphohistidine is the substrate for the response regulator CheY, which catalyzes the transfer of the phosphoryl group to a conserved aspartate. The resulting CheY-P can interact with the switch mechanism in the motor. This interaction causes a change in behavior, such as in direction or speed of rotation of flagella.
